Glycerophospholipid metabolism in Syntrophotalea acetylenivorans

Class: Membrane lipid metabolism. Proteins placed by automatic annotation (unreviewed entries).

Member: glycerol-3-phosphate dehydrogenase [NAD(P)(+)] (EC 1.1.1.94); glycerol-3-phosphate dehydrogenase (NAD(+)) (EC 1.1.1.8). Genes: gpsA (A7E78_10265, A0A1L3GQJ1)
  sn-glycerol 3-phosphate + NAD(+) = dihydroxyacetone phosphate + NADH + H(+) [RHEA:11092]
  sn-glycerol 3-phosphate + NADP(+) = dihydroxyacetone phosphate + NADPH + H(+) [RHEA:11096]
